Primary immunodeficiency - Puma concolor (puma)
KEGG pathway pcoo05340
Organism: Puma concolor (puma) (Eukaryotes > Animals > Mammals > Carnivora)
The steps and any description are KEGG's general ones. This genome's genes are matched to them by orthology.
Class: Human Diseases > Immune disease

[Genes]
* ADA (112869491): LOW QUALITY PROTEIN: adenosine deaminase [K01488; EC 3.5.4.4]
* CD40 (112869205): tumor necrosis factor receptor superfamily member 5 [K03160]
* CD40LG (112871198): CD40 ligand [K03161]
* UNG (112870351): uracil-DNA glycosylase [K03648; EC 3.2.2.27]
* IL2RG (112871236): cytokine receptor common subunit gamma [K05070]
* IL7R (112861072): interleukin-7 receptor subunit alpha isoform X1 [K05072]
* TNFRSF13B (112857075): tumor necrosis factor receptor superfamily member 13B [K05150]
* TNFRSF13C (112863921): tumor necrosis factor receptor superfamily member 13C [K05151]
* TAP1 (112862344): antigen peptide transporter 1 [K05653; EC 7.4.2.14]
* TAP2 (112862082): LOW QUALITY PROTEIN: antigen peptide transporter 2 [K05654; EC 7.4.2.14]
* LCK (112871853): tyrosine-protein kinase Lck [K05856; EC 2.7.10.2]
* CD3D (112865955): T-cell surface glycoprotein CD3 delta chain isoform X1 [K06450]
* CD3E (112865851): T-cell surface glycoprotein CD3 epsilon chain [K06451]
* CD4 (112867903): LOW QUALITY PROTEIN: T-cell surface glycoprotein CD4 [K06454]
* CD8B (112864235): T-cell surface glycoprotein CD8 beta chain [K06459]
* CD19 (112856966): B-lymphocyte antigen CD19 [K06465]
* PTPRC (112857781): receptor-type tyrosine-protein phosphatase C isoform X1 [K06478; EC 3.1.3.48]
* CD79A (112851414): LOW QUALITY PROTEIN: B-cell antigen receptor complex-associated protein alpha chain [K06506]
* ICOS (112866758): inducible T-cell costimulator [K06713]
* IKBKG (112871176): NF-kappa-B essential modulator isoform X1 [K07210]
* ZAP70 (112868941): tyrosine-protein kinase ZAP-70 [K07360; EC 2.7.10.2]
* BTK (112871134): tyrosine-protein kinase BTK [K07370; EC 2.7.10.2]
* BLNK (112854330): B-cell linker protein [K07371]
* CIITA (112853268): MHC class II transactivator [K08060; EC 2.7.11.1]
* RFX5 (112848410): DNA-binding protein RFX5 [K08061]
* RFXANK (112852628): DNA-binding protein RFXANK [K08062]
* RFXAP (112860842): regulatory factor X-associated protein [K08063]
* RAG1 (112865962): V(D)J recombination-activating protein 1 [K10628; EC 2.3.2.27]
* DCLRE1C (112867817): protein artemis isoform X1 [K10887; EC 3.1.-.-]
* RAG2 (112865982): recombination-activating protein 2 [K10988]
* AICDA (112867886): activation-induced cytidine deaminase [K10989; EC 3.5.4.38]
* JAK3 (112852387): LOW QUALITY PROTEIN: tyrosine-protein kinase JAK3 [K11218; EC 2.7.10.2]
* ORAI1 (112870113): calcium release-activated calcium channel protein 1 [K16056]
